# Benzoate degradation - Priestia aryabhattai
KEGG pathway parh00362
Organism: Priestia aryabhattai (Prokaryotes > Bacteria > Bacilli > Priestia)
Projected from a reference pathway through KEGG orthologs, so not all of it need apply to this organism.
Only part of this genome's gene assignments is listed here.
Class: Metabolism > Xenobiotics biodegradation and metabolism

Catechol ortho-cleavage, catechol => 3-oxoadipate (module M00568, complete in this genome)
Step 1: Catechol => cis,cis-Muconate. Catechol + Oxygen <=> cis,cis-Muconate (R00817, EC 1.13.11.1). Catalysed by catechol 1,2-dioxygenase: catA (I5S86_15010).
Step 2: cis,cis-Muconate <=> (S)-5-Oxo-2,5-dihydrofuran-2-acetate (R06989, EC 5.5.1.1). Catalysed by muconate cycloisomerase: I5S86_15020.
Step 3: (S)-5-Oxo-2,5-dihydrofuran-2-acetate <=> 2-Oxo-2,3-dihydrofuran-5-acetate (R06990, EC 5.3.3.4). Catalysed by muconolactone D-isomerase: catC (I5S86_15015).
Step 4: 2-Oxo-2,3-dihydrofuran-5-acetate => 3-Oxoadipate. Reaction R02991.

Further reactions
* 3-Oxoadipyl-CoA => Succinyl-CoA + Acetyl-CoA. Succinyl-CoA + Acetyl-CoA <=> CoA + 3-Oxoadipyl-CoA (R00829, EC 2.3.1.16, 2.3.1.174). Catalysed by acetyl-CoA acyltransferase: fadA (I5S86_09180), I5S86_18880; 3-oxoadipyl-CoA thiolase: pcaF (I5S86_06125).
* 3,4-Dihydroxybenzoate => 3-Carboxy-cis,cis-muconate. 3,4-Dihydroxybenzoate + Oxygen <=> 3-Carboxy-cis,cis-muconate (R01631, EC 1.13.11.3). Catalysed by protocatechuate 3,4-dioxygenase, alpha subunit: pcaG (I5S86_04835); protocatechuate 3,4-dioxygenase, beta subunit: pcaH (I5S86_04830).
* 2-Carboxy-2,5-dihydro-5-oxofuran-2-acetate <=> 2-Oxo-2,3-dihydrofuran-5-acetate. 2-Carboxy-2,5-dihydro-5-oxofuran-2-acetate <=> 2-Oxo-2,3-dihydrofuran-5-acetate + CO2 (R03470, EC 4.1.1.44). Catalysed by 4-carboxymuconolactone decarboxylase: pcaC (I5S86_06145), I5S86_11380, I5S86_12750, I5S86_16800.
* 4-Hydroxybenzoate <=> 3,4-Dihydroxybenzoate. 4-Hydroxybenzoate + Oxygen + NADPH + H+ <=> 3,4-Dihydroxybenzoate + NADP+ + H2O (R01298, EC 1.14.13.2). Catalysed by p-hydroxybenzoate 3-monooxygenase: pobA (I5S86_10590).
* 4-Hydroxybenzoyl-CoA => 4-Hydroxybenzoate. 4-Hydroxybenzoyl-CoA + H2O <=> 4-Hydroxybenzoate + CoA (R01301, EC 3.1.2.23). Catalysed by 4-hydroxybenzoyl-CoA thioesterase: ybgC (I5S86_22475).
* 3-Hydroxypimeloyl-CoA => 3-Oxopimeloyl-CoA. 3-Hydroxypimeloyl-CoA + NAD+ <=> 3-Oxopimeloyl-CoA + NADH + H+ (R05305, EC 1.1.1.35). Catalysed by 3-hydroxyacyl-CoA dehydrogenase / enoyl-CoA hydratase / 3-hydroxybutyryl-CoA epimerase / enoyl-CoA isomerase: fadB (I5S86_09175).
* 3-Oxopimeloyl-CoA => Glutaryl-CoA. 3-Oxopimeloyl-CoA + CoA <=> Glutaryl-CoA + Acetyl-CoA (R05586, EC 2.3.1.16). Catalysed by acetyl-CoA acyltransferase: fadA, I5S86_18880.
* Crotonoyl-CoA => (S)-3-Hydroxybutanoyl-CoA. (S)-3-Hydroxybutanoyl-CoA <=> Crotonoyl-CoA + H2O (R03026, EC 4.2.1.17). Catalysed by enoyl-CoA hydratase: I5S86_20100; 3-hydroxyacyl-CoA dehydrogenase / enoyl-CoA hydratase / 3-hydroxybutyryl-CoA epimerase / enoyl-CoA isomerase: fadB.
* (S)-3-Hydroxybutanoyl-CoA => Acetoacetyl-CoA. (S)-3-Hydroxybutanoyl-CoA + NADP+ <=> Acetoacetyl-CoA + NADPH + H+ (R01976, EC 1.1.1.157). Catalysed by 3-hydroxybutyryl-CoA dehydrogenase: I5S86_12430, I5S86_18885.
* Acetoacetyl-CoA => Acetyl-CoA. 2 Acetyl-CoA <=> CoA + Acetoacetyl-CoA (R00238, EC 2.3.1.16, 2.3.1.9). Catalysed by acetyl-CoA C-acetyltransferase: I5S86_04935, I5S86_11645, I5S86_12435, I5S86_20110, I5S86_25620; acetyl-CoA acyltransferase: fadA, I5S86_18880.
* 2-Pyrone-4,6-dicarboxylate => (1E)-4-Oxobut-1-ene-1,2,4-tricarboxylate. 2-Pyrone-4,6-dicarboxylate + H2O <=> (1E)-4-Oxobut-1-ene-1,2,4-tricarboxylate (R04277, EC 3.1.1.57). Catalysed by 2-pyrone-4,6-dicarboxylate lactonase: I5S86_08100.
* (1E)-4-Oxobut-1-ene-1,2,4-tricarboxylate => 4-Carboxy-4-hydroxy-2-oxoadipate. 4-Carboxy-4-hydroxy-2-oxoadipate <=> (1E)-4-Oxobut-1-ene-1,2,4-tricarboxylate + H2O (R04478, EC 4.2.1.83). Catalysed by 4-oxalmesaconate hydratase: I5S86_11350; 4-oxalomesaconate hydratase: galB (I5S86_11480).
* Benzoate => (1R,6S)-1,6-Dihydroxycyclohexa-2,4-diene-1-carboxylate. Benzoate + NADH + H+ + Oxygen <=> (1R,6S)-1,6-Dihydroxycyclohexa-2,4-diene-1-carboxylate + NAD+ (R05621, EC 1.14.12.10). Catalysed by benzoate/toluate 1,2-dioxygenase subunit alpha: benA (I5S86_15045); benzoate/toluate 1,2-dioxygenase subunit beta: benB (I5S86_15040); benzoate/toluate 1,2-dioxygenase reductase component: I5S86_15035.
* Benzoate => (1R,6S)-1,6-Dihydroxycyclohexa-2,4-diene-1-carboxylate. Benzoate + NADPH + H+ + Oxygen <=> (1R,6S)-1,6-Dihydroxycyclohexa-2,4-diene-1-carboxylate + NADP+ (R05622, EC 1.14.12.10). Catalysed by benzoate/toluate 1,2-dioxygenase subunit alpha: benA; benzoate/toluate 1,2-dioxygenase subunit beta: benB; benzoate/toluate 1,2-dioxygenase reductase component: I5S86_15035.

Modules complete in this genome
* Benzoate degradation, benzoate => catechol / methylbenzoate => methylcatechol (M00551)
* Catechol ortho-cleavage, catechol => 3-oxoadipate (M00568)
